UMP biosynthesis via de novo pathway in Jiangella aurantiaca

Class: Pyrimidine metabolism. Proteins placed by automatic annotation (unreviewed entries).

Sub-pathway: (S)-dihydroorotate from bicarbonate
Step 1 of 3: carbamoyl-phosphate synthase (glutamine-hydrolyzing) (EC 6.3.5.5); glutaminase (EC 3.5.1.2). Genes: carA (E1262_06740, A0A4R5AIU2)
  hydrogencarbonate + L-glutamine + 2 ATP + H2O = carbamoyl phosphate + L-glutamate + 2 ADP + phosphate + 2 H(+) [RHEA:18633]
  L-glutamine + H2O = L-glutamate + NH4(+) [RHEA:15889]
Step 1 of 3: carbamoyl-phosphate synthase (glutamine-hydrolyzing) (EC 6.3.5.5); carbamoyl-phosphate synthase (ammonia) (EC 6.3.4.16). Genes: carB (E1262_06745, A0A4R5AII1)
  hydrogencarbonate + L-glutamine + 2 ATP + H2O = carbamoyl phosphate + L-glutamate + 2 ADP + phosphate + 2 H(+) [RHEA:18633]
  hydrogencarbonate + NH4(+) + 2 ATP = carbamoyl phosphate + 2 ADP + phosphate + 2 H(+) [RHEA:18029]
Step 2 of 3: aspartate carbamoyltransferase (EC 2.1.3.2). Genes: pyrB (E1262_06730, A0A4V2YT02)
  carbamoyl phosphate + L-aspartate = N-carbamoyl-L-aspartate + phosphate + H(+) [RHEA:20013]
Step 3 of 3: dihydroorotase (EC 3.5.2.3). Genes: pyrC (E1262_06735, A0A4R5AFE7)
  (S)-dihydroorotate + H2O = N-carbamoyl-L-aspartate + H(+) [RHEA:24296]

Sub-pathway: orotate from (S)-dihydroorotate (quinone route)
Step 1 of 1: dihydroorotate dehydrogenase (quinone) (EC 1.3.5.2). Genes: pyrD (E1262_06750, A0A4R5AFX5)
  (S)-dihydroorotate + a quinone = orotate + a quinol [RHEA:30187]

Sub-pathway: UMP from orotate
Step 1 of 2: orotate phosphoribosyltransferase (EC 2.4.2.10). Genes: pyrE (E1262_19535, A0A4R5A8V6)
  orotidine 5'-phosphate + diphosphate = orotate + 5-phospho-alpha-D-ribose 1-diphosphate [RHEA:10380]
Step 2 of 2: orotidine-5'-phosphate decarboxylase (EC 4.1.1.23). Genes: pyrF (E1262_06755, A0A4R5AM84)
  orotidine 5'-phosphate + H(+) = UMP + CO2 [RHEA:11596]
